Lipid A biosynthesis in Methanofollis aquaemaris N2F9704

Genome GCF_017357525.1 (Euryarchaeota); 1 of 9 orthologous groups present.

- LpxD, UDP-3-O-[3-hydroxymyristoyl] glucosamine N-acyltransferase (COG1044; EC 2.3.1.191): RJ40_RS02750 (WP_265581824.1, 345 aa)
  a UDP-3-O-[(3R)-3-hydroxyacyl]-alpha-D-glucosamine + a (3R)-hydroxyacyl-[ACP] = a UDP-2-N,3-O-bis[(3R)-3-hydroxyacyl]-alpha-D-glucosamine + holo-[ACP] + H(+)
Not found in this genome: LpxA (COG1043), LpxC (COG0774), LpxB (COG0763), LpxK (COG1663), KdsA (COG2877), KdsB (COG1212), KdtA (COG1519), LpxP (COG1560)
